Pathway: Carbon fixation in photosynthetic organisms - Gemmobacter fulvus
KEGG pathway gfu00710
Organism: Gemmobacter fulvus (Prokaryotes > Bacteria > Alphaproteobacteria > Gemmobacter)
Genes are placed on KEGG's reference pathway by orthology. The organism may not use every step.
Class: Metabolism > Energy metabolism

## CAM (Crassulacean acid metabolism), light (module M00169, complete in this genome)
1) (S)-Malate <=> Pyruvate + CO2. (S)-Malate + NADP+ <=> Pyruvate + CO2 + NADPH + H+ (R00216, EC 1.1.1.40). Catalysed by malate dehydrogenase (oxaloacetate-decarboxylating)(NADP+): KM031_09335, KM031_13775.
2) Pyruvate => Phosphoenolpyruvate. ATP + Pyruvate + Orthophosphate <=> AMP + Phosphoenolpyruvate + Diphosphate (R00206, EC 2.7.9.1). Catalysed by pyruvate, orthophosphate dikinase: KM031_15975.

## Reductive pentose phosphate cycle (Calvin cycle) (module M00165, partly present)
1) CO2 + D-Ribulose 1,5-bisphosphate => 3-Phospho-D-glycerate. Reaction R00024. No gene is listed for this step.
2) 3-Phospho-D-glycerate => 3-Phospho-D-glyceroyl phosphate. ATP + 3-Phospho-D-glycerate <=> ADP + 3-Phospho-D-glyceroyl phosphate (R01512, EC 2.7.2.3). Catalysed by phosphoglycerate kinase: KM031_01975.
3) 3-Phospho-D-glyceroyl phosphate => D-Glyceraldehyde 3-phosphate. D-Glyceraldehyde 3-phosphate + Orthophosphate + NAD+ <=> 3-Phospho-D-glyceroyl phosphate + NADH + H+ (R01061, EC 1.2.1.12). Catalysed by glyceraldehyde 3-phosphate dehydrogenase (phosphorylating): gap (KM031_01505), gap (KM031_01515), KM031_14100.
4) D-Glyceraldehyde 3-phosphate <=> Glycerone phosphate (R01015, EC 5.3.1.1). Catalysed by triosephosphate isomerase (TIM): tpiA (KM031_02390).
5) D-Glyceraldehyde 3-phosphate + Glycerone phosphate => D-Fructose 1,6-bisphosphate. D-Fructose 1,6-bisphosphate <=> Glycerone phosphate + D-Glyceraldehyde 3-phosphate (R01068, EC 4.1.2.13). Catalysed by fructose-bisphosphate aldolase, class I: KM031_01985.
6) D-Fructose 1,6-bisphosphate => D-Fructose 6-phosphate. D-Fructose 1,6-bisphosphate + H2O <=> D-Fructose 6-phosphate + Orthophosphate (R00762, EC 3.1.3.11). Catalysed by fructose-1,6-bisphosphatase II / sedoheptulose-1,7-bisphosphatase: glpX (KM031_04700).
7) D-Fructose 6-phosphate + D-Glyceraldehyde 3-phosphate <=> D-Erythrose 4-phosphate + D-Xylulose 5-phosphate (R01067, EC 2.2.1.1). Catalysed by transketolase: tkt (KM031_01490).
8) D-Erythrose 4-phosphate + Glycerone phosphate => Sedoheptulose 1,7-bisphosphate. Sedoheptulose 1,7-bisphosphate <=> Glycerone phosphate + D-Erythrose 4-phosphate (R01829, EC 4.1.2.13). Catalysed by fructose-bisphosphate aldolase, class I: KM031_01985.
9) From the product of step 7: D-Erythrose 4-phosphate + D-Fructose 6-phosphate => Sedoheptulose 7-phosphate + D-Glyceraldehyde 3-phosphate. Sedoheptulose 7-phosphate + D-Glyceraldehyde 3-phosphate <=> D-Erythrose 4-phosphate + D-Fructose 6-phosphate (R08575, EC 2.2.1.2). Catalysed by transaldolase: fsa (KM031_05890).
10) From the product of step 8: Sedoheptulose 1,7-bisphosphate => Sedoheptulose 7-phosphate. Sedoheptulose 1,7-bisphosphate + H2O <=> Sedoheptulose 7-phosphate + Orthophosphate (R01845, EC 3.1.3.11, 3.1.3.37). Catalysed by fructose-1,6-bisphosphatase II / sedoheptulose-1,7-bisphosphatase: glpX.
11) Sedoheptulose 7-phosphate + D-Glyceraldehyde 3-phosphate <=> D-Ribose 5-phosphate + D-Xylulose 5-phosphate (R01641, EC 2.2.1.1). Catalysed by transketolase: tkt.
12) D-Ribose 5-phosphate <=> D-Ribulose 5-phosphate (R01056, EC 5.3.1.6). Catalysed by ribose 5-phosphate isomerase A: rpiA (KM031_04020).
13) From the product of step 11: D-Xylulose 5-phosphate => D-Ribulose 5-phosphate. D-Ribulose 5-phosphate <=> D-Xylulose 5-phosphate (R01529, EC 5.1.3.1). Catalysed by ribulose-phosphate 3-epimerase: KM031_00985.
14) D-Ribulose 5-phosphate => D-Ribulose 1,5-bisphosphate. Reaction R01523. No gene is listed for this step.

## Further reactions
- Oxaloacetate => (S)-Malate. (S)-Malate + NAD+ <=> Oxaloacetate + NADH + H+ (R00342, EC 1.1.1.37). Catalysed by malate dehydrogenase: mdh (KM031_13980).
- Oxaloacetate => Phosphoenolpyruvate. ATP + Oxaloacetate <=> ADP + Phosphoenolpyruvate + CO2 (R00341, EC 4.1.1.49). Catalysed by phosphoenolpyruvate carboxykinase (ATP): KM031_11690.

## Modules complete in this genome
- CAM (Crassulacean acid metabolism), light (M00169)
